Cysteine Metabolism in Novosphingobium lindaniclasticum LE124
Subsystem of EMBL GEMs Novosphingobium lindaniclasticum LE124, a genome-scale metabolic model of Novosphingobium lindaniclasticum LE124. It holds 15 reactions and 27 genes.
The model file names no subsystems; reactions are grouped by the subsystem or pathway that their identifiers have in BiGG, VMH, KEGG or MetaCyc, so a group may be only a fragment of its pathway.

- Cys-Gly + H2O -> L-Cysteine + Glycine in the cytosol. Alanyl aminopeptidase (cys-gly) (EC 3.4.13.18), encoded by WP_021233469.1 or WP_021234530.1 or WP_021235019.1 or WP_021235094.1 or WP_021236003.1.
- O-Acetyl-L-serine + Reduced thioredoxin + Thiosulfate <-> Acetate + L-Cysteine + H+ + Sulfite + Oxidized thioredoxin in the cytosol. Cysteine synthase  Thiosulfate (EC 2.5.1.47, 2.5.1.49, 4.2.99.8), encoded by WP_021232597.1.
- L-Cysteine + H2O -> Hydrogen sulfide + Ammonium + Pyruvate in the cytosol. Cysteine Desulfhydrase (EC 4.4.1.8), encoded by WP_021234167.1 or WP_031341242.1.
- O-Acetyl-L-serine + Hydrogen sulfide -> Acetate + L-Cysteine + H+ in the cytosol. Cysteine synthase (EC 2.5.1.65), encoded by WP_021232441.1 or WP_021232597.1.
- L-Cysteine -> L-Alanine + Sulfur in the cytosol. Cysteine desulfurase, encoded by WP_021234530.1.
- O-Acetyl-L-serine + Hydrogen sulfide -> Acetate + L-Cysteine in the cytosol. Cysteine synthase (EC 2.5.1.47, 2.5.1.65), encoded by WP_021232597.1.
- 5 H+ + 3 NADPH + Sulfite -> 3 H2O + Hydrogen sulfide + 3 NADP+ in the cytosol. Sulfite reductase  NADPH2 (EC 1.8.1.2), encoded by WP_021234044.1.
- ATP + GTP + H2O + Sulfate -> Adenosine 5'-phosphosulfate + GDP + Phosphate + Diphosphate in the cytosol. Sulfate adenyltransferase (EC 2.7.7.4), encoded by WP_021233447.1 or (WP_021232715.1 and WP_021232934.1) or (WP_021232934.1 and WP_021232941.1).
- Adenosine 5'-phosphosulfate + ATP -> ADP + H+ + 3'-Phosphoadenylyl sulfate in the cytosol. Adenylyl-sulfate kinase (EC 2.7.1.25), encoded by WP_021233095.1.
- 3'-Phosphoadenylyl sulfate + Reduced thioredoxin -> 2 H+ + Adenosine 3',5'-bisphosphate + Sulfite + Oxidized thioredoxin in the cytosol. Phosphoadenylyl-sulfate reductase (thioredoxin) (EC 1.8.4.8), encoded by WP_021234759.1 or WP_021235408.1.
- H2O + Adenosine 3',5'-bisphosphate -> AMP + Phosphate in the cytosol. 3',5'-bisphosphate nucleotidase (EC 3.1.3.7), encoded by WP_021232175.1 or WP_021232932.1 or WP_021235136.1.
- Glutaredoxin (reduced) + 3'-Phosphoadenylyl sulfate -> Glutaredoxin (oxidized) + 2 H+ + Adenosine 3',5'-bisphosphate + Sulfite in the cytosol. Phosphoadenylyl-sulfate reductase (glutaredoxin) (EC 1.8.4.8), encoded by WP_021232329.1 or WP_031342657.1.
- Acetyl-CoA + L-Serine <-> O-Acetyl-L-serine + CoA in the cytosol. Serine O-acetyltransferase (EC 2.3.1.30), encoded by WP_021233086.1 or WP_021233087.1 or WP_021235010.1 or WP_052018320.1.
- O-Acetyl-L-serine + Thiosulfate -> Acetate + S-Sulfo-L-cysteine in the cytosol. O-acetyl-L-serine sulfhydrylase (EC 2.5.1.47), encoded by WP_021232597.1 or WP_081673926.1.
- 2 Reduced glutathione + S-Sulfo-L-cysteine -> L-Cysteine + Oxidized glutathione + H+ + Sulfite in the cytosol. S-sulfo-L-cysteine sulfite lyase, no gene assigned.

Genes: WP_021233095.1, WP_021232597.1, WP_021233469.1, WP_021234530.1, WP_021235019.1, WP_021235094.1, WP_021236003.1, WP_021232175.1, WP_021232932.1, WP_021235136.1, WP_021234167.1, WP_031341242.1, WP_021232441.1, WP_021234759.1, WP_021235408.1, WP_021232329.1, WP_031342657.1, WP_021233447.1, WP_021232715.1, WP_021232934.1, WP_021232941.1, WP_021233086.1, WP_021233087.1, WP_021235010.1, WP_052018320.1, WP_081673926.1, WP_021234044.1